PHAs Metabolism in Zymobacter palmae DSM 10491
Subsystem of EMBL GEMs Zymobacter palmae DSM 10491, a genome-scale metabolic model of Zymobacter palmae DSM 10491. It holds 10 reactions and 1 gene.
The model file names no subsystems; reactions are grouped by the subsystem or pathway that their identifiers have in BiGG, VMH, KEGG or MetaCyc, so a group may be only a fragment of its pathway.

- (R)-3-Hydroxydecanoyl-[acyl-carrier protein] + Coenzyme A <=> Acyl carrier protein + (R)-Hydroxydecanoyl-CoA in the cytosol. 3 Hydroxyacyl ACPCoA Transacylase, no gene assigned.
- (R)-3-Hydroxydodecanoyl-[acyl-carrier protein] + Coenzyme A <=> Acyl carrier protein + (R)-3-Hydroxydodecanoyl-CoA in the cytosol. 3 Hydroxyacyl ACPCoA Transacylase, no gene assigned.
- (R)-3-Hydroxytetradecanoyl-[acyl-carrier protein] + Coenzyme A <=> Acyl carrier protein + (R)-3-hydroxytetradecanoyl-coa in the cytosol. 3 Hydroxyacyl ACPCoA Transacylase, no gene assigned.
- (R)-3-Hydroxyhexanoyl-[acyl-carrier protein] + Coenzyme A <=> Acyl carrier protein + (R)-Hydroxyhexanoyl-CoA in the cytosol. 3 Hydroxyacyl ACPCoA Transacylase, no gene assigned.
- (R)-3-Hydroxyoctanoyl-[acyl-carrier protein] + Coenzyme A <=> Acyl carrier protein + (R)-Hydroxyoctanoyl-CoA in the cytosol. 3 Hydroxyacyl ACPCoA Transacylase, no gene assigned.
- 3-Oxooctanoyl-CoA + H+ + Nicotinamide adenine dinucleotide phosphate - reduced <=> Nicotinamide adenine dinucleotide phosphate + (R)-Hydroxyoctanoyl-CoA in the cytosol. 3R  3 Hydroxyacyl CoANADP oxidoreductase (EC 1.1.1.36), encoded by WP_027704684.1.
- 3-Oxohexanoyl-CoA + H+ + Nicotinamide adenine dinucleotide phosphate - reduced <=> Nicotinamide adenine dinucleotide phosphate + (R)-Hydroxyhexanoyl-CoA in the cytosol. 3R  3 Hydroxyacyl CoANADP oxidoreductase (EC 1.1.1.36), encoded by WP_027704684.1.
- 3-Oxotetradecanoyl-CoA + H+ + Nicotinamide adenine dinucleotide phosphate - reduced <=> Nicotinamide adenine dinucleotide phosphate + (R)-3-hydroxytetradecanoyl-coa in the cytosol. 3R  3 Hydroxyacyl CoANADP oxidoreductase (EC 1.1.1.36), encoded by WP_027704684.1.
- 3-Oxododecanoyl-CoA + H+ + Nicotinamide adenine dinucleotide phosphate - reduced <=> Nicotinamide adenine dinucleotide phosphate + (R)-3-Hydroxydodecanoyl-CoA in the cytosol. R  Hydroxyacyl CoANADP oxidoreductase, encoded by WP_027704684.1.
- 3-Oxodecanoyl-CoA + H+ + Nicotinamide adenine dinucleotide phosphate - reduced <=> Nicotinamide adenine dinucleotide phosphate + (R)-Hydroxydecanoyl-CoA in the cytosol. 3R  3 Hydroxyacyl CoANADP oxidoreductase (EC 1.1.1.36), encoded by WP_027704684.1.